TRNA-queuosine biosynthesis in Tessaracoccus defluvii

Class: tRNA modification. Proteins placed by automatic annotation (unreviewed entries).

Member: tRNA-guanosine(34) preQ1 transglycosylase (EC 2.4.2.29). Genes: tgt (H9L22_06615, A0A7H0H8X2)
  7-aminomethyl-7-carbaguanine + guanosine(34) in tRNA = 7-aminomethyl-7-carbaguanosine(34) in tRNA + guanine [RHEA:24104]
